A KEGG organism pathway
Organism: Secundilactobacillus malefermentans (Prokaryotes > Bacteria > Bacilli > Secundilactobacillus)
Projected from a reference pathway through KEGG orthologs, so not all of it need apply to this organism.
Only part of this genome's gene assignments is listed here.

## Genes
  ligA (FGL90_01590): NAD-dependent DNA ligase LigA [K01972; EC 6.5.1.2]
  polA (FGL90_00265): DNA polymerase I [K02335; EC 2.7.7.7]
  pcrA (FGL90_01595): DNA helicase PcrA [K03657; EC 5.6.2.4]
  FGL90_02390: AAA family ATPase [K03657; EC 5.6.2.4]
  FGL90_06745: AAA family ATPase [K03657; EC 5.6.2.4]
  uvrB (FGL90_07590): excinuclease ABC subunit B [K03702]
  uvrC (FGL90_00640): excinuclease ABC subunit C [K03703]
  mfd (FGL90_07010): transcription-repair coupling factor [K03723; EC 5.6.2.4]
  FGL90_02770: ATP-dependent DNA helicase [K10844; EC 5.6.2.3]

Name of this pathway: Nucleotide excision repair - Secundilactobacillus malefermentans
KEGG pathway lmae03420
Class: Genetic Information Processing > Replication and repair

Nucleotide excision repair (NER) is a mechanism to recognize and repair bulky DNA damage caused by compounds, environmental carcinogens, and exposure to UV-light. In humans hereditary defects in the NER pathway are linked to at least three diseases: xeroderma pigmentosum (XP), Cockayne syndrome (CS), and trichothiodystrophy (TTD). The repair of damaged DNA involves at least 30 polypeptides within two different sub-pathways of NER known as transcription-coupled repair (TCR-NER) and global genome repair (GGR-NER). TCR refers to the expedited repair of lesions located in the actively transcribed strand of genes by RNA polymerase II (RNAP II). In GGR-NER the first step of damage recognition involves XPC-hHR23B complex together with XPE complex (in prokaryotes, uvrAB complex). The following steps of GGR-NER and TCR-NER are similar.
